25 > 1 > 1 > 1
Solanum tuberosum, MapMan bin assignment (Mercator4 v7, UniTato)

Identifier: 25.1.1.1
Parent bin: 25 > 1 > 1

Genes assigned to this bin (2):
- Soltu.DM.02G008180
- Soltu.DM.03G005950
